Phytohormone action > abscisic acid
Erigeron canadensis, MapMan bin assignment (PLAZA 5.0)

Identifier: 11.1
Parent bin: Phytohormone action
Child terms with annotated genes: Phytohormone action > abscisic acid > biosynthesis (14); Phytohormone action > abscisic acid > perception and signalling (26); Phytohormone action > abscisic acid > conjugation and degradation (4); Phytohormone action > abscisic acid > transport (4)

Phytohormone action > abscisic acid > biosynthesis (14):
ECA246G3075, ECA233G2015, ECA233G5782, ECA232G2326, ECA233G4195, ECA236G1248, ECA236G2331, ECA246G5323, ECA238G0223, ECA234G3656, ECA246G0578, ECA233G5652, ECA236G3052, ECA236G0150

Phytohormone action > abscisic acid > perception and signalling (26):
ECA247G2461, ECA234G1802, ECA238G3353, ECA236G3651, ECA246G2446, ECA238G1776, ECA247G3721, ECA246G4592, ECA232G0622, ECA233G1698, ECA232G0255, ECA238G3180, ECA236G0470, ECA232G2442, ECA238G3757, ECA232G0266, ECA240G0779, ECA240G1377, ECA234G0172, ECA240G0194, ECA233G4203, ECA236G1978, ECA233G2907, ECA233G3408, ECA247G1712,
ECA232G4890

Phytohormone action > abscisic acid > conjugation and degradation (4):
ECA236G1919, ECA240G0032, ECA246G1182, ECA246G4799

Phytohormone action > abscisic acid > transport (4):
- ECA232G3084
- ECA234G2661
- ECA246G0087
- ECA247G3606
